Gut microbiome atlas model msp_1387: Pentose phosphate pathway
Organism: unclassified Desulfovibrio (metagenomic species pangenome msp_1387)
9 reactions.
The model file names no subsystems; reactions are grouped by the subsystem or pathway that their identifiers have in BiGG, VMH, KEGG or MetaCyc, so a group may be only a fragment of its pathway.

- Ribose 1-phosphate <-> ribose-5-phosphate in the cytosol. D-Ribose 1,5-phosphomutase (EC 5.4.2.2, 5.4.2.7), no gene assigned.
- ATP + ribose-5-phosphate -> AMP + PRPP in the cytosol. ATP:D-ribose-5-phosphate pyrophosphotransferase (EC 2.7.6.1), no gene assigned.
- ATP + Ribose 1,5-bisphosphate <-> ADP + PRPP in the cytosol. ATP:ribose-1,5-bisphosphate phosphotransferase (EC 2.7.4.23), no gene assigned.
- ribose-5-phosphate <-> D-Ribulose5-phosphate in the cytosol. D-Ribose-5-phosphate ketol-isomerase (EC 5.3.1.6), no gene assigned.
- D-Ribulose5-phosphate <-> D-Xylulose5-phosphate in the cytosol. D-Ribulose-5-phosphate 3-epimerase (EC 5.1.3.1), no gene assigned.
- NAD + beta-D-Glucose <-> NADH + H+ + Gluconolactone in the cytosol. beta-D-Glucose:NAD+ 1-oxoreductase (EC 1.1.1.47), no gene assigned.
- NADP + beta-D-Glucose <-> NADPH + H+ + Gluconolactone in the cytosol. beta-D-Glucose:NADP+ 1-oxoreductase (EC 1.1.1.47), no gene assigned.
- Glyceraldehyde3-phosphate + Sedoheptulose7-phosphate -> ribose-5-phosphate + D-Xylulose5-phosphate in the cytosol. Sedoheptulose-7-phosphate:D-glyceraldehyde-3-phosphate (EC 2.2.1.1), no gene assigned.
- H2O + 6-phospho-D-glucono-1-5-lactone -> H+ + 6-Phospho-D-gluconate in the cytosol. 6-Phospho-D-glucono-1,5-lactone lactonohydrolase (EC 3.1.1.31), no gene assigned.